Organism: Cardamine hirsuta
Source: MapMan bin assignment (PLAZA 5.0)

Activity (16):
CARHR219410, CARHR010760, CARHR069150, CARHR105390, CARHR273430, CARHR198420, CARHR198080, CARHR084650, CARHR076910, CARHR094950, CARHR109020, CARHR219360, CARHR124280, CARHR260460, CARHR067960, CARHR023060

Activity (6):
CARHR012270, CARHR040700, CARHR040820, CARHR043350, CARHR234490, CARHR268450

Activity (16):
CARHR033740, CARHR074360, CARHR074420, CARHR088700, CARHR098680, CARHR111620, CARHR118480, CARHR123720, CARHR137880, CARHR202990, CARHR205970, CARHR218280, CARHR221200, CARHR246200, CARHR276010, CARHR290900

Activity (42):
CARHR002250, CARHR027760, CARHR030020, CARHR050830, CARHR050840, CARHR078920, CARHR079880, CARHR091780, CARHR099800, CARHR101490, CARHR101500, CARHR101510, CARHR105300, CARHR111340, CARHR112400, CARHR114260, CARHR114300, CARHR126820, CARHR127850, CARHR134150, CARHR154760, CARHR161120, CARHR161130, CARHR185290, CARHR189550,
CARHR219860, CARHR220010, CARHR220020, CARHR220030, CARHR234040, CARHR235990, CARHR236090, CARHR247640, CARHR263480, CARHR267640, CARHR269540, CARHR269550, CARHR269570, CARHR273270, CARHR275110, CARHR280580, CARHR290300

Activity (4):
CARHR247370, CARHR278710, CARHR112820, CARHR070290

MapMan bin: Phytohormone action > signalling peptides > CRP (cysteine-rich-peptide) category
Identifier: 11.10.2
Parent bin: Phytohormone action > signalling peptides
Child terms with annotated genes: Phytohormone action > signalling peptides > CRP (cysteine-rich-peptide) category > GASA/GAST-peptide activity (16); Phytohormone action > signalling peptides > CRP (cysteine-rich-peptide) category > STIG1-peptide activity (6); Phytohormone action > signalling peptides > CRP (cysteine-rich-peptide) category > EPF/EPFL-peptide activity (16); Phytohormone action > signalling peptides > CRP (cysteine-rich-peptide) category > RALF/RALFL-peptide activity (42); Phytohormone action > signalling peptides > CRP (cysteine-rich-peptide) category > EC1-peptide activity (4)
